L-histidine degradation into L-glutamate in Agromyces albus

Class: Amino-acid degradation. Proteins placed by automatic annotation (unreviewed entries).

Sub-pathway: N-formimidoyl-L-glutamate from L-histidine
Step 1 of 3: histidine ammonia-lyase (EC 4.3.1.3). Genes: hutH (ESP51_19255, A0A4Q2KTM1)
  L-histidine = trans-urocanate + NH4(+) [RHEA:21232]
Step 2 of 3: urocanate hydratase (EC 4.2.1.49). Genes: hutU (ESP51_15975, A0A4Q2KR22), hutU (ESP51_00255, A0A4Q2L9P6)
  4-imidazolone-5-propanoate = trans-urocanate + H2O [RHEA:13101]
Step 3 of 3: imidazolonepropionase (EC 3.5.2.7). Genes: hutI (ESP51_15970, A0A4Q2KR46), hutI (ESP51_00240, A0A4Q2L4N4)
  4-imidazolone-5-propanoate + H2O = N-formimidoyl-L-glutamate [RHEA:23660]
